SNARE interactions in vesicular transport - Opisthorchis viverrini (Southeast Asian liver fluke)
KEGG pathway ovi04130
Organism: Opisthorchis viverrini (Southeast Asian liver fluke) (Eukaryotes > Animals > other Protostomes > Flatworms)
Genes are placed on KEGG's reference pathway by orthology. The organism may not use every step.
Only part of this genome's gene assignments is listed here.
Class: Genetic Information Processing > Folding, sorting and degradation

Interactions and regulation (reference wiring, genes placed by orthology)
* T265_09182 [VAMP2] activates T265_00165 [STX1A]/T265_02952 [STX1A]/T265_06843 [STX1A].
* T265_02903 [YKT6] activates the complex of T265_10049 [VTI1] + T265_01654 [STX7].
* T265_03374 [BET1] activates the complex of T265_06466 [SEC22] + T265_04166 [STX5].
* T265_06466 [SEC22] activates the complex of T265_02831 [USE1] + T265_07663 [STX18].

Genes
* T265_00165: hypothetical protein [K04560]
* T265_02952: hypothetical protein [K04560]
* T265_06843: hypothetical protein [K04560]
* T265_01654: hypothetical protein [K08488]
* T265_03540: hypothetical protein [K08489]
* T265_04166: hypothetical protein [K08490]
* T265_07663: hypothetical protein [K08492]
* T265_10049: hypothetical protein [K08493]
* T265_11211: hypothetical protein [K08495]
* T265_03374: hypothetical protein [K08504]
* T265_02831: hypothetical protein [K08507]
* T265_09866: hypothetical protein [K08509]
* T265_03029: hypothetical protein [K08512]
* T265_02903: hypothetical protein [K08516]
* T265_06466: hypothetical protein [K08517]
* T265_09182: hypothetical protein [K13504]
